# Butanoate metabolism - Brevibacillus humidisoli
KEGG pathway bhui00650
Organism: Brevibacillus humidisoli (Prokaryotes > Bacteria > Bacilli > Brevibacillus)
The steps and any description are KEGG's general ones. This genome's genes are matched to them by orthology.
Class: Metabolism > Carbohydrate metabolism

Ketone body biosynthesis, acetyl-CoA => acetoacetate/3-hydroxybutyrate/acetone (module M00088, partly present):
Step 1: Acetyl-CoA <=> Acetoacetyl-CoA. 2 Acetyl-CoA <=> CoA + Acetoacetyl-CoA (R00238, EC 2.3.1.9). Catalysed by acetyl-CoA C-acetyltransferase: LOK74_11190, LOK74_11280, LOK74_13760, LOK74_19360, LOK74_19575.
Step 2: Acetoacetyl-CoA + Acetyl-CoA => (S)-3-Hydroxy-3-methylglutaryl-CoA. Reaction R01978. No gene is listed for this step.
Step 3: (S)-3-Hydroxy-3-methylglutaryl-CoA => Acetoacetate + Acetyl-CoA. (S)-3-Hydroxy-3-methylglutaryl-CoA <=> Acetyl-CoA + Acetoacetate (R01360, EC 4.1.3.4). Catalysed by hydroxymethylglutaryl-CoA lyase: LOK74_05200.
Step 4: Acetoacetate <=> (R)-3-Hydroxybutanoate. (R)-3-Hydroxybutanoate + NAD+ <=> Acetoacetate + NADH + H+ (R01361, EC 1.1.1.30). Catalysed by 3-hydroxybutyrate dehydrogenase: LOK74_06780.
Step 5: From the product of step 3: Acetoacetate => Acetone. Reaction R01366. No gene is listed for this step.

Further reactions:
4-Aminobutanoate <=> Succinate semialdehyde. 4-Aminobutanoate + 2-Oxoglutarate <=> Succinate semialdehyde + L-Glutamate (R01648, EC 2.6.1.19). Catalysed by 4-aminobutyrate aminotransferase: LOK74_16475; 4-aminobutyrate aminotransferase / (S)-3-amino-2-methylpropionate transaminase / 5-aminovalerate transaminase: gabT (LOK74_11770), gabT (LOK74_17855).
Acetoacetate <=> Acetoacetyl-CoA. Succinyl-CoA + Acetoacetate <=> Succinate + Acetoacetyl-CoA (R00410, EC 2.8.3.5). Catalysed by 3-oxoacid CoA-transferase subunit A: LOK74_17280; 3-oxoacid CoA-transferase subunit B: LOK74_17285.
Acetoacetyl-CoA <=> Acetoacetate. Acetoacetyl-CoA + Acetate <=> Acetoacetate + Acetyl-CoA (R01359, EC 2.8.3.8). Catalysed by acetate CoA/acetoacetate CoA-transferase alpha subunit: LOK74_11785; acetate CoA/acetoacetate CoA-transferase beta subunit: LOK74_11780.
Succinate <=> Fumarate. Quinone + Succinate <=> Hydroquinone + Fumarate (R02164, EC 1.3.5.1). Catalysed by succinate dehydrogenase flavoprotein subunit: sdhA (LOK74_13650); succinate dehydrogenase iron-sulfur subunit: sdhB (LOK74_13645); succinate dehydrogenase cytochrome b subunit: LOK74_13655.
(R)-Malate <=> Pyruvate. (R)-Malate + NAD+ <=> Pyruvate + CO2 + NADH + H+ (R00215, EC 1.1.1.83). Catalysed by tartrate dehydrogenase/decarboxylase / D-malate dehydrogenase: LOK74_07760, LOK74_17920.
Pyruvate => (S)-2-Acetolactate. (S)-2-Acetolactate + CO2 <=> 2 Pyruvate (R00226, EC 2.2.1.6). Catalysed by acetolactate synthase I/II/III large subunit: ilvB (LOK74_14125); acetolactate synthase I/III small subunit: ilvN (LOK74_14120).
(R)-Acetoin <=> (R,R)-Butane-2,3-diol. (R,R)-Butane-2,3-diol + NAD+ <=> (R)-Acetoin + NADH + H+ (R02946, EC 1.1.1.4). Catalysed by (R,R)-butanediol dehydrogenase / meso-butanediol dehydrogenase / diacetyl reductase: LOK74_16405.
Diacetyl => (R)-Acetoin. (R)-Acetoin + NAD+ <=> Diacetyl + NADH + H+ (R02855, EC 1.1.1.303). Catalysed by (R,R)-butanediol dehydrogenase / meso-butanediol dehydrogenase / diacetyl reductase: LOK74_16405.
Pyruvate => Acetyl-CoA. 2 Reduced ferredoxin + Acetyl-CoA + CO2 + 2 H+ <=> 2 Oxidized ferredoxin + Pyruvate + CoA (R01196, EC 1.2.7.1, 1.2.7.11). Catalysed by pyruvate ferredoxin oxidoreductase alpha subunit: LOK74_16295; pyruvate ferredoxin oxidoreductase gamma subunit: LOK74_16300; 2-oxoglutarate/2-oxoacid ferredoxin oxidoreductase subunit alpha: LOK74_06885; 2-oxoglutarate/2-oxoacid ferredoxin oxidoreductase subunit beta: LOK74_06890.
Butanal => Butanoyl-CoA. Butanal + CoA + NAD+ <=> Butanoyl-CoA + NADH + H+ (R01172, EC 1.2.1.10). Catalysed by acetaldehyde dehydrogenase: LOK74_00605.
Butanoyl-CoA => Crotonoyl-CoA. Butanoyl-CoA + FAD <=> FADH2 + Crotonoyl-CoA (R01175, EC 1.3.8.1). Catalysed by butyryl-CoA dehydrogenase: LOK74_19560.
Butanoyl-CoA <=> Butanoic acid. Butanoyl-CoA + Acetate <=> Butanoic acid + Acetyl-CoA (R01179, EC 2.8.3.8). Catalysed by acetate CoA/acetoacetate CoA-transferase alpha subunit: LOK74_11785; acetate CoA/acetoacetate CoA-transferase beta subunit: LOK74_11780.
Crotonoyl-CoA <=> (S)-3-Hydroxybutanoyl-CoA. (S)-3-Hydroxybutanoyl-CoA <=> Crotonoyl-CoA + H2O (R03026, EC 4.2.1.150). Catalysed by short-chain-enoyl-CoA hydratase: LOK74_05205, LOK74_18900.
(S)-3-Hydroxybutanoyl-CoA <=> Acetoacetyl-CoA. (S)-3-Hydroxybutanoyl-CoA + NAD+ <=> Acetoacetyl-CoA + NADH + H+ (R01975, EC 1.1.1.35). Catalysed by 3-hydroxyacyl-CoA dehydrogenase: LOK74_17135.
(S)-3-Hydroxybutanoyl-CoA <=> Acetoacetyl-CoA. (S)-3-Hydroxybutanoyl-CoA + NADP+ <=> Acetoacetyl-CoA + NADPH + H+ (R01976, EC 1.1.1.157). Catalysed by 3-hydroxybutyryl-CoA dehydrogenase: LOK74_19570.
meso-2,3-Butanediol <=> (S)-Acetoin. meso-2,3-Butanediol + NAD+ <=> (S)-Acetoin + NADH + H+ (R10504, EC 1.1.1.-). Catalysed by (R,R)-butanediol dehydrogenase / meso-butanediol dehydrogenase / diacetyl reductase: LOK74_16405.

Compounds on the reference map, across all species:
Pyruvate; Acetyl-CoA; L-Glutamate; 2-Oxoglutarate; Succinate; Succinyl-CoA; Fumarate; Methanol; Butanoyl-CoA; Acetoacetate; Acetone; Succinate semialdehyde; Butanoic acid; Acetoacetyl-CoA; 4-Aminobutanoate; (S)-3-Hydroxy-3-methylglutaryl-CoA; (R)-Malate; Diacetyl; (R)-Acetoin; Crotonoyl-CoA; 4-Hydroxybutanoic acid; (R)-3-Hydroxybutanoate; (S)-3-Hydroxybutanoyl-CoA; Maleic acid; Butanal; (S)-Acetoin; Propan-2-ol; Vinylacetyl-CoA; Glutaconyl-1-CoA; Butanoylphosphate; 2-Hydroxyglutarate; (R,R)-Butane-2,3-diol; (S,S)-Butane-2,3-diol; 2-Hydroxyglutaryl-CoA; (R)-3-Hydroxybutanoyl-CoA; (R)-3-((R)-3-Hydroxybutanoyloxy)butanoate; (S)-2-Acetolactate; 1-Butanol; Poly-beta-hydroxybutyrate; 3-Butynoate; 3-Butyn-1-al; 3-Butyn-1-ol; 4-Hydroxybutyryl-CoA; Methyl acetate; meso-2,3-Butanediol; Propane; Butane

Related pathways:
Glycolysis / Gluconeogenesis; Citrate cycle (TCA cycle); Alanine, aspartate and glutamate metabolism; Arginine and proline metabolism; Pyruvate metabolism; Vitamin B6 metabolism; Biosynthesis of type II polyketide backbone
